Pathway: Benzoate degradation - Nostoc piscinale
KEGG pathway npz00362
Organism: Nostoc piscinale (Prokaryotes > Bacteria > Cyanobacteriota > Nostoc)
Projected from a reference pathway through KEGG orthologs, so not all of it need apply to this organism.
Only part of this genome's gene assignments is listed here.
Class: Metabolism > Xenobiotics biodegradation and metabolism

Reactions:
(S)-3-Hydroxybutanoyl-CoA => Acetoacetyl-CoA. (S)-3-Hydroxybutanoyl-CoA + NADP+ <=> Acetoacetyl-CoA + NADPH + H+ (R01976, EC 1.1.1.157). Catalysed by 3-hydroxybutyryl-CoA dehydrogenase: pscC (ACX27_14445).
